Phosphatidylinositol phosphate biosynthesis in Streptomyces bauhiniae

Class: Phospholipid metabolism. Proteins placed by automatic annotation (unreviewed entries).

Member. Genes: E5083_25755 (A0A4Z1CWB3)
  a CDP-1,2-diacyl-sn-glycerol + 1D-myo-inositol 3-phosphate = a 1,2-diacyl-sn-glycero-3-phospho-(1D-myo-inositol-3-phosphate) + CMP + H(+) [RHEA:60504]
  1,2-di-(9Z-octadecenoyl)-sn-glycero-3-cytidine-5'-diphosphate + 1D-myo-inositol 3-phosphate = 1,2-di-(9Z-octadecenoyl)-sn-glycero-3-phospho-(1D-myo-inositol-3-phosphate) + CMP + H(+) [RHEA:61216]
